Fructose and mannose metabolism in Francisella opportunistica
Subsystem of 2016519.3 (emmamglass/ProbioticsAndWomensHealth), a genome-scale metabolic model of Francisella opportunistica. It holds 10 reactions and 12 genes.
The model file names no subsystems; reactions are grouped by the subsystem or pathway that their identifiers have in BiGG, VMH, KEGG or MetaCyc, so a group may be only a fragment of its pathway.
Gene identifiers with a prefix, such as frm:BBG19_0383, appear to be sequence matches in KEGG and can belong to other species.

1. D-Mannose 6-phosphate 1,6-phosphomutase (rxn32754_c), EC 5.4.2.8
   D-Mannose1-phosphate <=> D-mannose-6-phosphate  (cytosol)
   Genes: frm:BBG19_0383

2. D-mannose-6-phosphate aldose-ketose-isomerase (rxn32684_c), EC 5.3.1.8
   D-mannose-6-phosphate <=> 6-O-phosphonato-beta-D-fructofuranose  (cytosol)
   Genes: frm:BBG19_1384

3. ATP:D-fructose 6-phosphotransferase (rxn32658_c), EC 2.7.1.1, 2.7.1.4
   D-Fructose + ATP <=> ADP + H+ + 6-O-phosphonato-beta-D-fructofuranose  (cytosol)
   Genes: frm:BBG19_1183

4. L-Fuculose-1-Phosphate Lactaldehyde-Lyase (rxn31851_c), EC 4.1.2.17
   L-Fuculose1-phosphate <=> L-Lactaldehyde + Glycerone-phosphate  (cytosol)
   Genes: axy:AXYL_04733

5. D-Fructose 1-phosphate D-glyceraldehyde-3-phosphate-lyase (rxn38459_c), EC 4.1.2.13
   D-fructose-1-phosphate <=> Glycerone-phosphate + D-Glyceraldehyde  (cytosol)
   Genes: frm:BBG19_0463

6. Mannose-1-Phosphate Guanylyltransferase (rxn33633_c), EC 2.7.7.13
   GTP + D-Mannose1-phosphate => PPi + GDP-mannose  (cytosol)
   Genes: frm:BBG19_0382 or ful:C4N20_04100

7. GDP-D-mannose 4,6-dehydratase (rxn38114_c), EC 4.2.1.47
   GDP-mannose => H2O + GDP-4-dehydro-D-rhamnose  (cytosol)
   Genes: hty:BN2458_PEG0800 or frm:BBG19_0611

8. GDP-L-fucose synthase (rxn32399_c), EC 1.1.1.271
   NADPH + H+ + GDP-4-dehydro-D-rhamnose <=> GDP-L-fucose + NADP  (cytosol)
   Genes: frm:BBG19_0612

9. beta-D-Fructan fructohydrolase (rxn15088_c), EC 3.2.1.80
   Levan + H2O <=> D-Fructose  (cytosol)
   Genes: marf:CJ739_2575

10. Protein-N(pai)-phosphohistidine:sugar N(pai)-phosphotransferase (rxn06348_c), EC 2.7.1.69
   Protein N-pros-phosphohistidine + D-Fructose <=> D-fructose-1-phosphate + Protein histidine  (cytosol)
   Genes: aoc:Aocu_05540